# Dorso-ventral axis formation - Bos javanicus (banteng)
KEGG pathway bjv04320
Organism: Bos javanicus (banteng) (Eukaryotes > Animals > Mammals > Artiodactyla)
The steps and any description are KEGG's general ones. This genome's genes are matched to them by orthology.
Only part of this genome's gene assignments is listed here.
Class: Organismal Systems > Development and regeneration

## Interactions and regulation (reference wiring, genes placed by orthology)
EGFR activates GRB2.
SOS2/SOS1 binds GRB2.
KRAS binds GRB2.
KRAS activates BRAF.
BRAF phosphorylates MAP2K1.
MAP2K1 phosphorylates MAPK1/MAPK3.
MAPK1/MAPK3 phosphorylates ETS1.
MAPK1/MAPK3 inhibits ETV6.

## Genes
NOTCH1 (133257729): Notch 1 [K02599]
CPEB4 (133233438): cytoplasmic polyadenylation element-binding protein [K02602]
CPEB1 (133233910): cytoplasmic polyadenylation element-binding protein [K02602]
CPEB3 (133239172): cytoplasmic polyadenylation element-binding protein [K02602]
CPEB2 (133249871): cytoplasmic polyadenylation element-binding protein [K02602]
ETS1 (133241205): C-ets-1 [K02678]
SOS2 (133255258): son of sevenless [K03099]
SOS1 (133256909): son of sevenless [K03099]
ETV6 (133248096): ETS translocation variant 6/7 [K03211]
EGFR (133234980): epidermal growth factor receptor [K04361; EC 2.7.10.1]
GRB2 (133232885): growth factor receptor-bound protein 2 [K04364]
BRAF (133246503): B-Raf proto-oncogene serine/threonine-protein kinase [K04365; EC 2.7.11.1]
MAP2K1 (133255661): mitogen-activated protein kinase kinase 1 [K04368; EC 2.7.12.2]
MAPK1 (133229177): mitogen-activated protein kinase 1/3 [K04371; EC 2.7.11.24]
MAPK3 (133238450): mitogen-activated protein kinase 1/3 [K04371; EC 2.7.11.24]
KRAS (133248006): GTPase KRas [K07827]
NOTCH2 (133243028): Notch 2 [K20994]
NOTCH4 (133236463): Notch 4 [K20996]
